Organism: Flavobacterium rhamnosiphilum. Proteins placed by automatic annotation (unreviewed entries).

Sub-pathway: AMP from IMP
Step 1 of 2: adenylosuccinate synthase (EC 6.3.4.4). Genes: purA (E0I26_14065, A0A4R5F481)
  IMP + L-aspartate + GTP = N(6)-(1,2-dicarboxyethyl)-AMP + GDP + phosphate + 2 H(+) [RHEA:15753]
Step 2 of 2: adenylosuccinate lyase (EC 4.3.2.2). Genes: E0I26_09450 (A0A4R5F791)
  (2S)-2-[5-amino-1-(5-phospho-beta-D-ribosyl)imidazole-4-carboxamido]succinate = 5-amino-1-(5-phospho-beta-D-ribosyl)imidazole-4-carboxamide + fumarate [RHEA:23920]
  N(6)-(1,2-dicarboxyethyl)-AMP = fumarate + AMP [RHEA:16853]

Pathway: AMP biosynthesis via de novo pathway (purine metabolism) in Flavobacterium rhamnosiphilum.
